Organism: Chitinophaga eiseniae. Proteins placed by automatic annotation (unreviewed entries).

Sub-pathway: phenylpyruvate from prephenate
Step 1 of 1: prephenate dehydratase (EC 4.2.1.51). Genes: SAMN04488128_101611 (A0A1T4LFE6), HGH91_24035 (A0A847SU53)
  prephenate + H(+) = 3-phenylpyruvate + CO2 + H2O [RHEA:21648]

Pathway: L-phenylalanine biosynthesis (amino-acid biosynthesis) in Chitinophaga eiseniae.
